A KEGG organism pathway
Organism: Nitrosococcus oceani (Prokaryotes > Bacteria > other Gammaproteobacteria > Nitrosococcus)
The steps and any description are KEGG's general ones. This genome's genes are matched to them by orthology.

## Reactions
  5-Oxopentanoate <=> Glutarate. 5-Oxopentanoate + NAD+ + H2O <=> Glutarate + NADH + H+ (R02401, EC 1.2.1.20). Catalysed by succinate-semialdehyde dehydrogenase / glutarate-semialdehyde dehydrogenase: Noc_0391.
  Crotonoyl-CoA => (S)-3-Hydroxybutanoyl-CoA. (S)-3-Hydroxybutanoyl-CoA <=> Crotonoyl-CoA + H2O (R03026, EC 4.2.1.17). Catalysed by 3-hydroxyacyl-CoA dehydrogenase / enoyl-CoA hydratase / 3-hydroxybutyryl-CoA epimerase: Noc_0826, Noc_1733.
  (S)-3-Hydroxybutanoyl-CoA <=> Acetoacetyl-CoA. (S)-3-Hydroxybutanoyl-CoA + NAD+ <=> Acetoacetyl-CoA + NADH + H+ (R01975, EC 1.1.1.35). Catalysed by 3-hydroxyacyl-CoA dehydrogenase / enoyl-CoA hydratase / 3-hydroxybutyryl-CoA epimerase: Noc_0826, Noc_1733.
  Acetoacetyl-CoA => Acetyl-CoA. 2 Acetyl-CoA <=> CoA + Acetoacetyl-CoA (R00238, EC 2.3.1.9). Catalysed by acetyl-CoA C-acetyltransferase: Noc_0827, Noc_1891.
  L-2-Aminoadipate 6-semialdehyde <=> L-2-Aminoadipate (R13037). Catalysed by L-aminoadipate-semialdehyde dehydrogenase: Noc_1710.
  [Dihydrolipoyllysine-residue succinyltransferase] S-glutaryldihydrolipoyllysine => Glutaryl-CoA. Glutaryl-CoA + Enzyme N6-(dihydrolipoyl)lysine <=> CoA + [Dihydrolipoyllysine-residue succinyltransferase] S-glutaryldihydrolipoyllysine (R02571, EC 2.3.1.61). Catalysed by 2-oxoglutarate dehydrogenase E2 component (dihydrolipoamide succinyltransferase): Noc_0112.
  Enzyme N6-(dihydrolipoyl)lysine => Enzyme N6-(lipoyl)lysine. Enzyme N6-(dihydrolipoyl)lysine + NAD+ <=> Enzyme N6-(lipoyl)lysine + NADH + H+ (R07618, EC 1.8.1.4). Catalysed by dihydrolipoyl dehydrogenase: Noc_0113, Noc_1256, Noc_2109.
  D-Lysine <=> 6-Amino-2-oxohexanoate. D-Lysine + 2-Oxo acid <=> 6-Amino-2-oxohexanoate + D-Amino acid (R02851, EC 2.6.1.21). Catalysed by D-alanine transaminase: Noc_2631.
  4-Trimethylammoniobutanal => 4-Trimethylammoniobutanoate. 4-Trimethylammoniobutanal + NAD+ + H2O <=> 4-Trimethylammoniobutanoate + NADH + H+ (R03283, EC 1.2.1.3). Catalysed by aldehyde dehydrogenase (NAD+): Noc_2605.

## Compounds on the reference map, across all species
Acetyl-CoA; 2-Oxoglutarate; Glycine; Succinate; L-Lysine; Thiamin diphosphate; Butanoyl-CoA; Acetoacetate; 2-Oxoadipate; Acetoacetyl-CoA; L-Pipecolate; 5-Aminopentanoate; N6-(L-1,3-Dicarboxypropyl)-L-lysine; (S)-2,3,4,5-Tetrahydropyridine-2-carboxylate; Carnitine; Glutarate; Glutaryl-CoA; D-Lysine; Crotonoyl-CoA; L-2-Aminoadipate; 5-Aminopentanamide; (R)-2-Hydroxyglutarate; (3S)-3,6-Diaminohexanoate; (S)-3-Hydroxybutanoyl-CoA; 4-Trimethylammoniobutanal; 4-Trimethylammoniobutanoate; (3S,5S)-3,5-Diaminohexanoate; Procollagen 5-hydroxy-L-lysine; (3S)-3-Hydroxy-N6,N6,N6-trimethyl-L-lysine; Cadaverine; Protein lysine; N6-Acetyl-L-lysine; 5-Acetamidopentanoate; (S)-2-Hydroxyglutarate; 6-Amino-2-oxohexanoate; 5-Oxopentanoate; 5-Phosphooxy-L-lysine; (S)-5-Amino-3-oxohexanoic acid; N6,N6,N6-Trimethyl-L-lysine; D-Lysopine; L-2-Aminoadipate 6-semialdehyde; Delta1-Piperideine-2-carboxylate; 5-(D-Galactosyloxy)-L-lysine-procollagen; (2R,5S)-2,5-Diaminohexanoate; L-3-Aminobutyryl-CoA; Protein N6-methyl-L-lysine; Protein N6,N6-dimethyl-L-lysine; Protein N6,N6,N6-trimethyl-L-lysine; 6-Acetamido-2-oxohexanoate; 2-Amino-5-oxohexanoate; [Dihydrolipoyllysine-residue succinyltransferase] S-glutaryldihydrolipoyllysine; 5-Aminopentanal; Enzyme N6-(lipoyl)lysine; Enzyme N6-(dihydrolipoyl)lysine; L-Hydroxylysine; 4-Carboxy-1-hydroxybutyryl-ThPP

This pathway is Lysine degradation - Nitrosococcus oceani.
KEGG pathway noc00310
Class: Metabolism > Amino acid metabolism

## Related pathways
  Citrate cycle (TCA cycle); Lysine biosynthesis; Biotin metabolism
